Pathway: Streptomycin biosynthesis - Thermoplasma acidophilum
KEGG pathway tac00521
Organism: Thermoplasma acidophilum (Prokaryotes > Archaea > Thermoplasmatota > Thermoplasma)
Derived from the reference map by orthology, which does not show that the pathway is active here.
Class: Metabolism > Biosynthesis of other secondary metabolites

[Reactions]
- D-Glucose 1-phosphate <=> D-Glucose 6-phosphate (R08639, EC 5.4.2.2). Catalysed by phosphomannomutase / phosphoglucomutase: Ta0568.
- D-Glucose => D-Glucose 6-phosphate. ATP + D-Glucose <=> ADP + D-Glucose 6-phosphate (R00299, EC 2.7.1.2). Catalysed by glucokinase: Ta0825.
